Riboflavin biosynthesis in Bacillus coahuilensis p1.1.43

Class: Cofactor biosynthesis. Proteins placed by automatic annotation (unreviewed entries).

Sub-pathway: 5-amino-6-(D-ribitylamino)uracil from GTP
Step 1 of 4: GTP cyclohydrolase II (EC 3.5.4.25). Genes: Q75_07130 (A0A147K927)
  GTP + 4 H2O = 2,5-diamino-6-hydroxy-4-(5-phosphoribosylamino)-pyrimidine + formate + 2 phosphate + 3 H(+) [RHEA:23704]
Step 2 of 4: diaminohydroxyphosphoribosylaminopyrimidine deaminase (EC 3.5.4.26); 5-amino-6-(5-phosphoribosylamino)uracil reductase (EC 1.1.1.193). Genes: Q75_07135 (A0A147K941)
  2,5-diamino-6-hydroxy-4-(5-phosphoribosylamino)-pyrimidine + H2O + H(+) = 5-amino-6-(5-phospho-D-ribosylamino)uracil + NH4(+) [RHEA:21868]
  5-amino-6-(5-phospho-D-ribitylamino)uracil + NADP(+) = 5-amino-6-(5-phospho-D-ribosylamino)uracil + NADPH + H(+) [RHEA:17845]

Sub-pathway: riboflavin from 2-hydroxy-3-oxobutyl phosphate and 5-amino-6-(D-ribitylamino)uracil
Step 1 of 2: 6,7-dimethyl-8-ribityllumazine synthase (EC 2.5.1.78). Genes: ribH (Q75_07930, A0A147K8E9)
  (2S)-2-hydroxy-3-oxobutyl phosphate + 5-amino-6-(D-ribitylamino)uracil = 6,7-dimethyl-8-(1-D-ribityl)lumazine + phosphate + 2 H2O + H(+) [RHEA:26152]
